Aeromonas_bestiarum_S9_bc9_testmultiplegenomes (TheMEMOLab/SalmonMicrobialGenomeAtlas_SMGA): Nitrogen metabolism
Organism: Aeromonas bestiarum
7 reactions and 10 genes.
The model file names no subsystems; reactions are grouped by the subsystem or pathway that their identifiers have in BiGG, VMH, KEGG or MetaCyc, so a group may be only a fragment of its pathway.

1. carbonate hydro lyase carbon dioxide forming (R_rxn00102), EC 4.2.1.1
   H+ + Bicarbonate <-> H2O + CO2  (cytosol)
   Genes: Aeromonas_bestiarum_S9_bc9__testmultiplegenomes.RAST.CDS.3324 or Aeromonas_bestiarum_S9_bc9__testmultiplegenomes.RAST.CDS.76

2. ammonia NAD plus oxidoreductase (R_rxn00109), EC 1.7.1.10, 1.7.99.1
   H2O + Ammonium + NAD+ <-> 2 H+ + NADH + hdxlamn  (cytosol)
   Genes: Aeromonas_bestiarum_S9_bc9__testmultiplegenomes.RAST.CDS.2524

3. nitrous oxide NAD plus oxidoreductase (R_rxn01806), EC 1.7.1.14
   H+ + NADH + 2 Nitric oxide -> H2O + NAD+ + Nitrous oxide  (cytosol)
   Genes: Aeromonas_bestiarum_S9_bc9__testmultiplegenomes.RAST.CDS.3710

4. ammonia ferricytochrome c oxidoreductase (R_rxn03978), EC 1.7.2.2
   2 H2O + 6 Ferricytochrome c-553 + Ammonium <-> 8 H+ + 6 Ferrocytochrome c-553 + Nitrite  (cytosol)
   Genes: Aeromonas_bestiarum_S9_bc9__testmultiplegenomes.RAST.CDS.1156

5. NIRBD RXNc (R_rxn00568), EC 1.6.6.-, 1.7.1.15, 1.7.1.4
   5 H+ + 3 NADH + Nitrite -> 2 H2O + Ammonium + 3 NAD+  (cytosol)
   Genes: (Aeromonas_bestiarum_S9_bc9__testmultiplegenomes.RAST.CDS.3829 or Aeromonas_bestiarum_S9_bc9__testmultiplegenomes.RAST.CDS.73) and Aeromonas_bestiarum_S9_bc9__testmultiplegenomes.RAST.CDS.66 and (Aeromonas_bestiarum_S9_bc9__testmultiplegenomes.RAST.CDS.72 or Aeromonas_bestiarum_S9_bc9__testmultiplegenomes.RAST.CDS.3830)

6. Nitrite reductase NADPH (R_rxn00569), EC 1.7.1.4
   5 H+ + 3 NADPH + Nitrite -> 2 H2O + Ammonium + 3 NADP+  (cytosol)
   Genes: (Aeromonas_bestiarum_S9_bc9__testmultiplegenomes.RAST.CDS.3829 or Aeromonas_bestiarum_S9_bc9__testmultiplegenomes.RAST.CDS.73) or (Aeromonas_bestiarum_S9_bc9__testmultiplegenomes.RAST.CDS.72 or Aeromonas_bestiarum_S9_bc9__testmultiplegenomes.RAST.CDS.3830)

7. carbamate hydro lyase (R_rxn05064), EC 3.5.1.110, 4.2.1.104
   2 H+ + cbmt -> CO2 + Ammonium  (cytosol)
   Genes: unknown gene

Genes: Aeromonas_bestiarum_S9_bc9__testmultiplegenomes.RAST.CDS.3324, Aeromonas_bestiarum_S9_bc9__testmultiplegenomes.RAST.CDS.76, Aeromonas_bestiarum_S9_bc9__testmultiplegenomes.RAST.CDS.2524, Aeromonas_bestiarum_S9_bc9__testmultiplegenomes.RAST.CDS.3829, Aeromonas_bestiarum_S9_bc9__testmultiplegenomes.RAST.CDS.73, Aeromonas_bestiarum_S9_bc9__testmultiplegenomes.RAST.CDS.66, Aeromonas_bestiarum_S9_bc9__testmultiplegenomes.RAST.CDS.72, Aeromonas_bestiarum_S9_bc9__testmultiplegenomes.RAST.CDS.3830, Aeromonas_bestiarum_S9_bc9__testmultiplegenomes.RAST.CDS.3710, Aeromonas_bestiarum_S9_bc9__testmultiplegenomes.RAST.CDS.1156